# Chloroalkane and chloroalkene degradation - Lacticaseibacillus rhamnosus GG
KEGG pathway lrg00625
Organism: Lacticaseibacillus rhamnosus GG (Prokaryotes > Bacteria > Bacilli > Lacticaseibacillus)
Genes are placed on KEGG's reference pathway by orthology. The organism may not use every step.
Class: Metabolism > Xenobiotics biodegradation and metabolism

Reactions:
* Chloroacetic acid => Glycolate. Chloroacetic acid + H2O <=> Glycolate + Hydrochloric acid (R05287, EC 3.8.1.2). Catalysed by 2-haloacid dehalogenase: LRHM_0230, LRHM_0772.
* trans-3-Chloro-2-propene-1-ol => trans-3-Chloroallyl aldehyde. trans-3-Chloro-2-propene-1-ol + NAD+ <=> trans-3-Chloroallyl aldehyde + NADH + H+ (R05233, EC 1.1.1.1). Catalysed by acetaldehyde dehydrogenase / alcohol dehydrogenase: LRHM_0735.
* cis-3-Chloro-2-propene-1-ol => cis-3-Chloroallyl aldehyde. cis-3-Chloro-2-propene-1-ol + NAD+ <=> cis-3-Chloroallyl aldehyde + NADH + H+ (R05234, EC 1.1.1.1). Catalysed by acetaldehyde dehydrogenase / alcohol dehydrogenase: LRHM_0735.
